Organism: Drosophila pseudoobscura pseudoobscura. Proteins placed by automatic annotation (unreviewed entries).

Other members. Genes: shop (A0A6I8UGG7)

Pathway: sulfur metabolism (energy metabolism) in Drosophila pseudoobscura pseudoobscura.
